A KEGG organism pathway
Organism: Yersinia alsatica (Prokaryotes > Bacteria > Enterobacteria > Yersinia)
The steps and any description are KEGG's general ones. This genome's genes are matched to them by orthology.

Interactions and regulation (reference wiring, genes placed by orthology):
* UDPMurNAc(oyl-L-Ala-D-gamma-Glu-L-Lys-D-Ala-D-Ala) inhibits ampR.
* ampR represses expression of N0H69_00670 [ampC].
* ompF activates beta-Lactam antibiotics.
* beta-Lactam antibiotics inhibits mrcA, mrdA, ftsI/N0H69_03590 [ftsI] and the complex of acrB/N0H69_06725 [acrB] + acrA/N0H69_06720 [acrA] + tolC group (tolC, N0H69_06910 [tolC], N0H69_04200 [oprM], N0H69_20300 [oprM]).
* beta-Lactam antibiotics indirectly activates ampG and oppA group (oppA, oppB, oppC, oppF, N0H69_13755 [oppA], N0H69_14805 [oppA], N0H69_14785 [oppD]).
* oppA group indirectly activates nagZ/N0H69_05855 [nagZ].
* ampG indirectly activates nagZ/N0H69_05855 [nagZ].
* nagZ/N0H69_05855 [nagZ] indirectly inhibits ampR.
* N0H69_10490 [ompC] activates beta-Lactam antibiotics.
* N0H69_00670 [ampC] inhibits beta-Lactam antibiotics.
* bla inhibits beta-Lactam antibiotics.

Genes:
* ompF (N0H69_11325): porin OmpF [K09476]
* N0H69_10490: porin OmpC [K09475]
* ampG (N0H69_19745): muropeptide MFS transporter AmpG [K08218]
* N0H69_05855: glycoside hydrolase family 3 protein [K01207; EC 3.2.1.52]
* nagZ (N0H69_11965): beta-N-acetylhexosaminidase [K01207; EC 3.2.1.52]
* ampR (N0H69_00675): LysR family transcriptional regulator AmpR [K17850]
* N0H69_00670: beta-lactamase [K01467; EC 3.5.2.6]
* N0H69_13755: ABC transporter substrate-binding protein [K15580]
* oppA (N0H69_14800): oligopeptide ABC transporter substrate-binding protein OppA [K15580]
* N0H69_14805: ABC transporter substrate-binding protein [K15580]
* oppB (N0H69_14795): oligopeptide ABC transporter permease OppB [K15581]
* oppC (N0H69_14790): oligopeptide ABC transporter permease OppC [K15582]
* N0H69_14785: ABC transporter ATP-binding protein [K15583]
* oppF (N0H69_14780): murein tripeptide/oligopeptide ABC transporter ATP binding protein OppF [K10823]
* bla (N0H69_14275): class A beta-lactamase [K17836; EC 3.5.2.6]
* N0H69_06720: efflux RND transporter periplasmic adaptor subunit [K03585]
* acrA (N0H69_19525): efflux RND transporter adaptor subunit AcrA [K03585]
* N0H69_06725: efflux RND transporter permease subunit [K18138]
* acrB (N0H69_19530): efflux RND transporter permease AcrB [K18138]
* N0H69_04200: efflux transporter outer membrane subunit [K18139]
* N0H69_20300: efflux transporter outer membrane subunit [K18139]
* tolC (N0H69_06090): outer membrane channel protein TolC [K12340]
* N0H69_06910: TolC family protein [K12340]
* mrcA (N0H69_00955): peptidoglycan glycosyltransferase/peptidoglycan DD-transpeptidase MrcA [K05366; EC 2.4.99.28, 3.4.16.4]
* mrdA (N0H69_18990): peptidoglycan DD-transpeptidase MrdA [K05515; EC 3.4.16.4]
* N0H69_03590: peptidoglycan glycosyltransferase FtsI [K03587; EC 3.4.16.4]
* ftsI (N0H69_12285): peptidoglycan glycosyltransferase FtsI [K03587; EC 3.4.16.4]

The pathway described above: beta-Lactam resistance - Yersinia alsatica
KEGG pathway yas01501
Class: Human Diseases > Drug resistance: antimicrobial

The beta-lactam antibiotics are the most widely used group of antibiotics, which exert their effect by interfering with the structural crosslinking of peptidoglycans in bacterial cell walls. Over the past decades, a rapid increase in the number of beta-lactam-resistant clinical isolates is observed. Bacterial resistance to beta-lactam antibiotics can be achieved by any of the following strategies: producing inactivating enzymes called beta-lactamases, altering the beta-lactam targets of penicillin-binding proteins (PBPs), reducing transport of beta-lactams into the periplasmic space via changes in porins, and using the mechanisms for exclusion of beta-lactams by way of efflux pumps. Resistance may result from intrinsic properties of organisms, through gene mutations, and through plasmid- and transposon-specified genes.
